Lysine degradation - Leptospirillum ferrooxidans
KEGG pathway lfc00310
Organism: Leptospirillum ferrooxidans (Prokaryotes > Bacteria > Nitrospirota > Leptospirillum)
Genes are placed on KEGG's reference pathway by orthology. The organism may not use every step.
Class: Metabolism > Amino acid metabolism

[Reactions]
(S)-2-Hydroxyglutarate => 2-Oxoglutarate. (S)-2-Hydroxyglutarate + Quinone <=> 2-Oxoglutarate + Hydroquinone (R12217, EC 1.1.5.13). Catalysed by (S)-2-hydroxyglutarate dehydrogenase: LFE_1351.
Enzyme N6-(dihydrolipoyl)lysine => Enzyme N6-(lipoyl)lysine. Enzyme N6-(dihydrolipoyl)lysine + NAD+ <=> Enzyme N6-(lipoyl)lysine + NADH + H+ (R07618, EC 1.8.1.4). Catalysed by dihydrolipoyl dehydrogenase: LFE_0205, LFE_1773.
L-Lysine <=> (3S)-3,6-Diaminohexanoate (R00461, EC 5.4.3.2). Catalysed by lysine 2,3-aminomutase: LFE_0653.
